# Coenzyme metabolism > lipoic acid biosynthesis > lipoate synthase

Organism: Lupinus albus
Source: MapMan bin assignment (PLAZA 5.0)

Genes assigned to this bin (1):
- Lalb_Chr14g0366701

Identifier: 7.15.1
Parent bin: Coenzyme metabolism > lipoic acid biosynthesis
